GPCR ligand binding

Organism: Schizosaccharomyces pombe
Source: Reactome R-SPO-500792

Inferred computationally, by protein orthology, from the curated human pathway; names of forms and residue numbers follow that pathway's proteins.

Evidence (PubMed): 12761335, 12688373, 15251227

Part of: Signaling by GPCR
Child pathways:
- Class A/1 (Rhodopsin-like receptors)

Members (sub-pathways included) (1): dpp1